Pathway: Pentose and glucuronate interconversions - Cytobacillus sp. BC1816
KEGG pathway cyx00040
Organism: Cytobacillus sp. BC1816 (Prokaryotes > Bacteria > Bacilli > Cytobacillus)
Derived from the reference map by orthology, which does not show that the pathway is active here.
Only part of this genome's gene assignments is listed here.
Class: Metabolism > Carbohydrate metabolism

[Reactions]
* D-Xylulose <=> D-Xylulose 5-phosphate. ATP + D-Xylulose <=> ADP + D-Xylulose 5-phosphate (R01639, EC 2.7.1.17). Catalysed by xylulokinase: xylB (ACR42H_14275).
